Organism: Arabidopsis thaliana
Source: MapMan bin assignment (MapMan store resource 532)

Component (1):
AP3

Component (1):
- PI (K-box region and MADS-box transcription factor family protein)

MapMan bin: Plant reproduction > flowering > floral meristem identity control > AP3-PISTILLATA organ-identity heterodimer
Identifier: 28.1.4.4
Parent bin: Plant reproduction > flowering > floral meristem identity control
Child terms with annotated genes: Plant reproduction > flowering > floral meristem identity control > AP3-PISTILLATA organ-identity heterodimer > component AP3 (1); Plant reproduction > flowering > floral meristem identity control > AP3-PISTILLATA organ-identity heterodimer > component PISTILLATA (1)
